Pathway: Valine, leucine and isoleucine degradation - Usitatibacter palustris
KEGG pathway upl00280
Organism: Usitatibacter palustris (Prokaryotes > Bacteria > Betaproteobacteria > Usitatibacter)
Derived from the reference map by orthology, which does not show that the pathway is active here.
Class: Metabolism > Amino acid metabolism

## Leucine degradation, leucine => acetoacetate + acetyl-CoA (module M00036, partly present)
1) L-Leucine <=> 4-Methyl-2-oxopentanoate. L-Leucine + 2-Oxoglutarate <=> 4-Methyl-2-oxopentanoate + L-Glutamate (R01090, EC 2.6.1.42). Catalysed by branched-chain amino acid aminotransferase: ilvE (DSM104440_02563).
2) 4-Methyl-2-oxopentanoate + Enzyme N6-(lipoyl)lysine => [Dihydrolipoyllysine-residue (2-methylpropanoyl)transferase] S-(3-methylbutanoyl)dihydrolipoyllysine. Reaction R07601 then R07602. No gene is listed for this step.
3) [Dihydrolipoyllysine-residue (2-methylpropanoyl)transferase] S-(3-methylbutanoyl)dihydrolipoyllysine => 3-Methylbutanoyl-CoA + Enzyme N6-(dihydrolipoyl)lysine. Reaction R04097. No gene is listed for this step.
4) Enzyme N6-(dihydrolipoyl)lysine => Enzyme N6-(lipoyl)lysine. Enzyme N6-(dihydrolipoyl)lysine + NAD+ <=> Enzyme N6-(lipoyl)lysine + NADH + H+ (R07618, EC 1.8.1.4). Catalysed by dihydrolipoyl dehydrogenase: sthA_1 (DSM104440_01364), pdhD (DSM104440_01541), lpd (DSM104440_01717).
5) From the product of step 3: 3-Methylbutanoyl-CoA => 3-Methylcrotonyl-CoA. 3-Methylbutanoyl-CoA + FAD <=> 3-Methylcrotonyl-CoA + FADH2 (R04095, EC 1.3.8.4, 1.3.8.7). Catalysed by acyl-CoA dehydrogenase: acrC (DSM104440_00136); isovaleryl-CoA dehydrogenase: mmgC_2 (DSM104440_01784).
6) 3-Methylcrotonyl-CoA => 3-Methylglutaconyl-CoA. ATP + 3-Methylcrotonyl-CoA + HCO3- <=> ADP + Orthophosphate + 3-Methylglutaconyl-CoA (R04138, EC 6.4.1.4). Catalysed by 3-methylcrotonyl-CoA carboxylase alpha subunit: accA1 (DSM104440_01771); 3-methylcrotonyl-CoA carboxylase beta subunit: pccB (DSM104440_01776).
7) 3-Methylglutaconyl-CoA <=> (S)-3-Hydroxy-3-methylglutaryl-CoA. (S)-3-Hydroxy-3-methylglutaryl-CoA <=> 3-Methylglutaconyl-CoA + H2O (R02085, EC 4.2.1.18). Catalysed by methylglutaconyl-CoA hydratase: DSM104440_01775.
8) (S)-3-Hydroxy-3-methylglutaryl-CoA => Acetoacetate. (S)-3-Hydroxy-3-methylglutaryl-CoA <=> Acetyl-CoA + Acetoacetate (R01360, EC 4.1.3.4). Catalysed by hydroxymethylglutaryl-CoA lyase: yngG (DSM104440_03773).

## Further reactions
(S)-2-Methylbutanoyl-CoA => 2-Methylbut-2-enoyl-CoA. (S)-2-Methylbutanoyl-CoA + Acceptor <=> 2-Methylbut-2-enoyl-CoA + Reduced acceptor (R03172, EC 1.3.8.7). Catalysed by acyl-CoA dehydrogenase: acrC.
2-Methylbut-2-enoyl-CoA => (2S,3S)-3-Hydroxy-2-methylbutanoyl-CoA. (2S,3S)-3-Hydroxy-2-methylbutanoyl-CoA <=> 2-Methylbut-2-enoyl-CoA + H2O (R04204, EC 4.2.1.17). Catalysed by 3-hydroxyacyl-CoA dehydrogenase / enoyl-CoA hydratase / 3-hydroxybutyryl-CoA epimerase: fadJ_2 (DSM104440_00718).
(2S,3S)-3-Hydroxy-2-methylbutanoyl-CoA <=> 2-Methylacetoacetyl-CoA. (2S,3S)-3-Hydroxy-2-methylbutanoyl-CoA + NAD+ <=> 2-Methylacetoacetyl-CoA + NADH + H+ (R04203, EC 1.1.1.35). Catalysed by 3-hydroxyacyl-CoA dehydrogenase / enoyl-CoA hydratase / 3-hydroxybutyryl-CoA epimerase: fadJ_2.
2-Methylacetoacetyl-CoA => Propanoyl-CoA + Acetyl-CoA. Propanoyl-CoA + Acetyl-CoA <=> CoA + 2-Methylacetoacetyl-CoA (R00927, EC 2.3.1.16). Catalysed by acetyl-CoA acyltransferase: fadA_1 (DSM104440_00139), fadA_2 (DSM104440_00728).
Acetyl-CoA <=> Acetoacetyl-CoA. 2 Acetyl-CoA <=> CoA + Acetoacetyl-CoA (R00238, EC 2.3.1.16, 2.3.1.9). Catalysed by acetyl-CoA C-acetyltransferase: fadA_1, fadI (DSM104440_00101), pcaF (DSM104440_00716), thlA (DSM104440_01781); acetyl-CoA acyltransferase: fadA_1, fadA_2.
2-Methylpropanoyl-CoA => 2-Methylprop-2-enoyl-CoA. 2-Methylpropanoyl-CoA + Acceptor <=> 2-Methylprop-2-enoyl-CoA + Reduced acceptor (R02661, EC 1.3.8.7). Catalysed by acyl-CoA dehydrogenase: acrC.
2-Methylprop-2-enoyl-CoA => (S)-3-Hydroxyisobutyryl-CoA. 2-Methylprop-2-enoyl-CoA + H2O <=> (S)-3-Hydroxyisobutyryl-CoA (R04224, EC 4.2.1.17). Catalysed by 3-hydroxyacyl-CoA dehydrogenase / enoyl-CoA hydratase / 3-hydroxybutyryl-CoA epimerase: fadJ_2.
(S)-3-Hydroxyisobutyrate <=> (S)-Methylmalonate semialdehyde. (S)-3-Hydroxyisobutyrate + NAD+ <=> (S)-Methylmalonate semialdehyde + NADH + H+ (R05066, EC 1.1.1.31). Catalysed by 3-hydroxyisobutyrate dehydrogenase: mmsB (DSM104440_01756).
(S)-Methylmalonate semialdehyde => Methylmalonate. (S)-Methylmalonate semialdehyde + NAD+ + H2O <=> Methylmalonate + NADH + H+ (R03869, EC 1.2.1.3). Catalysed by aldehyde dehydrogenase (NAD+): betB_2 (DSM104440_02103).
Methylmalonate => (R)-Methylmalonyl-CoA. Methylmalonate + CoA + ATP <=> (R)-Methylmalonyl-CoA + AMP + Diphosphate (R03383, EC 6.2.1.-). Catalysed by malonyl-CoA/methylmalonyl-CoA synthetase: lcfB_3 (DSM104440_01983).
3-Methylcrotonyl-CoA <=> 3-Hydroxyisovaleryl-CoA. 3-Hydroxyisovaleryl-CoA <=> 3-Methylcrotonyl-CoA + H2O (R04137, EC 4.2.1.17). Catalysed by 3-hydroxyacyl-CoA dehydrogenase / enoyl-CoA hydratase / 3-hydroxybutyryl-CoA epimerase: fadJ_2.
Acetoacetate => Acetoacetyl-CoA. ATP + Acetoacetate + CoA <=> AMP + Diphosphate + Acetoacetyl-CoA (R01357, EC 6.2.1.16). Catalysed by acetoacetyl-CoA synthetase: acsA_1 (DSM104440_00965).
L-Valine <=> 3-Methyl-2-oxobutanoic acid. L-Valine + 2-Oxoglutarate <=> 3-Methyl-2-oxobutanoic acid + L-Glutamate (R01214, EC 2.6.1.42). Catalysed by branched-chain amino acid aminotransferase: ilvE.
2-Methyl-3-oxopropanoate => Propanoyl-CoA. 2-Methyl-3-oxopropanoate + CoA + NAD+ <=> Propanoyl-CoA + CO2 + NADH + H+ (R00922, EC 1.2.1.27). Catalysed by malonate-semialdehyde dehydrogenase (acetylating) / methylmalonate-semialdehyde dehydrogenase: mmsA (DSM104440_01758).
L-Isoleucine <=> (S)-3-Methyl-2-oxopentanoic acid. L-Isoleucine + 2-Oxoglutarate <=> (S)-3-Methyl-2-oxopentanoic acid + L-Glutamate (R02199, EC 2.6.1.42). Catalysed by branched-chain amino acid aminotransferase: ilvE.
L-3-Aminoisobutanoate <=> (S)-Methylmalonate semialdehyde. L-Alanine + (S)-Methylmalonate semialdehyde <=> Pyruvate + L-3-Aminoisobutanoate (R04187, EC 2.6.1.18). Catalysed by beta-alanine--pyruvate transaminase: bauA (DSM104440_00559).
